EMBL GEMs Actibacterium mucosum KCTC 23349: Central Metabolism
Organism: Actibacterium mucosum KCTC 23349
5 reactions and 9 genes.
The model file names no subsystems; reactions are grouped by the subsystem or pathway that their identifiers have in BiGG, VMH, KEGG or MetaCyc, so a group may be only a fragment of its pathway.

reaction | equation | compartment | EC | gene rule | PMID
G3PD: Glycerol-3-phosphate dehydrogenase (FAD) | Flavin adenine dinucleotide oxidized + Glycerol 3-phosphate => Dihydroxyacetone phosphate + Flavin adenine dinucleotide reduced | cytosol | 1.1.99.5 | WP_035260934.1 or WP_035260939.1 | -
GHBDHy: Gamma-hydroxybutyrate dehydrogenase (NADPH) | H+ + Nicotinamide adenine dinucleotide phosphate - reduced + Succinic semialdehyde <=> Gamma-hydroxybutyrate + Nicotinamide adenine dinucleotide phosphate | cytosol | 1.1.1.-, 1.1.1. | WP_035258627.1 | -
INS2D: Inositol 2-dehydrogenase | Myo-Inositol + Nicotinamide adenine dinucleotide => H+ + Nicotinamide adenine dinucleotide - reduced + 2-Inosose | cytosol | 1.1.1.18 | WP_035255462.1 or WP_035255463.1 or WP_035259241.1 | -
OCOAT1: 3-oxoacid CoA-transferase (Succinyl-CoA: acetoacetate) | Acetoacetate + Succinyl-CoA => Acetoacetyl-CoA + Succinate | cytosol | 2.8.3.5 | WP_035262506.1 or (WP_035262506.1 and WP_035262687.1) | -
PPDK: Pyruvate,phosphate dikinase. | ATP + Phosphate + Pyruvate => AMP + H+ + Phosphoenolpyruvate + Diphosphate | cytosol | 2.7.9.1 | WP_035262256.1 | -

Genes: WP_035260934.1, WP_035260939.1, WP_035258627.1, WP_035255462.1, WP_035255463.1, WP_035259241.1, WP_035262506.1, WP_035262687.1, WP_035262256.1